# Cellular respiration > glycolysis > methylglyoxal degradation > hydroxy-acyl-glutathione hydrolase (GLX2)

Organism: Citrus clementina
Source: MapMan bin assignment (PLAZA 5.0)

Genes assigned to this bin (2):
- LOC18044727 (hydroxyacylglutathione hydrolase cytoplasmic)
- LOC18048786 (hydroxyacylglutathione hydrolase 2, mitochondrial)

Identifier: 2.1.2.2
Parent bin: Cellular respiration > glycolysis > methylglyoxal degradation
